Isoleucine, leucine, valine biosynthesis in Paracrocinitomix mangrovi GM2-3-6-6

Genome GCF_019740355.2 (Bacteroidota); 4 of 11 orthologous groups present.

- IlvA, Threonine deaminase (COG1171; EC 4.3.1.19): K6119_RS03390 (WP_221835352.1, 311 aa)
  L-threonine = 2-oxobutanoate + NH4(+)
- LeuA, Isopropylmalate synthase (COG0119; EC 2.3.3.13): K6119_RS05375 (WP_221836207.1, 284 aa)
  3-methyl-2-oxobutanoate + acetyl-CoA + H2O = (2S)-2-isopropylmalate + CoA + H(+)
- IlvE, Branched-chain amino acid aminotransferase (COG0115; EC 2.6.1.42): K6119_RS02690 (WP_221833896.1, 356 aa), K6119_RS05485 (WP_221836263.1, 280 aa)
  L-leucine + 2-oxoglutarate = 4-methyl-2-oxopentanoate + L-glutamate
- AspB, Alanine aminotransferase (COG0436; EC 2.6.1.2): K6119_RS02925 (WP_221833824.1, 411 aa), K6119_RS04815 (WP_221835917.1, 397 aa), K6119_RS13530 (WP_237828018.1, 384 aa)
  L-alanine + 2-oxoglutarate = pyruvate + L-glutamate
Not found in this genome: IlvB (COG0028), IlvH (COG0440), IlvC (COG0059), IlvD (COG0129), LeuC (COG0065), LeuD (COG0066), TyrB (COG1448)
